# Valine, leucine and isoleucine biosynthesis - Marinomonas posidonica
KEGG pathway mpc00290
Organism: Marinomonas posidonica (Prokaryotes > Bacteria > other Gammaproteobacteria > Marinomonas)
Projected from a reference pathway through KEGG orthologs, so not all of it need apply to this organism.
Only part of this genome's gene assignments is listed here.
Class: Metabolism > Amino acid metabolism

[Reactions]
(R)-2,3-Dihydroxy-3-methylbutanoate => 3-Methyl-2-oxobutanoic acid. (R)-2,3-Dihydroxy-3-methylbutanoate <=> 3-Methyl-2-oxobutanoic acid + H2O (R04441, EC 4.2.1.9). Catalysed by dihydroxy-acid dehydratase: Mar181_0631.
(R)-2,3-Dihydroxy-3-methylpentanoate => (S)-3-Methyl-2-oxopentanoic acid. (R)-2,3-Dihydroxy-3-methylpentanoate <=> (S)-3-Methyl-2-oxopentanoic acid + H2O (R05070, EC 4.2.1.9). Catalysed by dihydroxy-acid dehydratase: Mar181_0631.
3-Methyl-2-oxobutanoic acid + Acetyl-CoA => alpha-Isopropylmalate. alpha-Isopropylmalate + CoA <=> Acetyl-CoA + 3-Methyl-2-oxobutanoic acid + H2O (R01213, EC 2.3.3.13). Catalysed by 2-isopropylmalate synthase: Mar181_1582.
3-Methyl-2-oxobutanoic acid <=> L-Valine. L-Valine + Pyruvate <=> 3-Methyl-2-oxobutanoic acid + L-Alanine (R01215, EC 2.6.1.66). Catalysed by alanine-synthesizing transaminase: Mar181_1688.

[Modules complete in this genome]
Valine/isoleucine biosynthesis, pyruvate => valine / 2-oxobutanoate => isoleucine (M00019)
Isoleucine biosynthesis, threonine => 2-oxobutanoate => isoleucine (M00570)
Leucine biosynthesis, 2-oxoisovalerate => 2-oxoisocaproate (M00432)
